MapMan bin: Cell wall organisation > lignin > monolignol conjugation and polymerization > lignin laccase
Species: Brassica napus
Database: MapMan bin assignment (PLAZA 5.0)
Identifier: 21.6.2.2
Parent bin: Cell wall organisation > lignin > monolignol conjugation and polymerization

Genes assigned to this bin (16):
A02p06650, A03p11370, A04p29190, A05p07960, A05p16130, A05p38030, A10p15370, A10p17210, C02p00270, C02p11940, C03p13120, C04p09610, C04p66400, C05p56790, C09p51080, C09p52530
